Organism: Flavobacterium micromati. Proteins placed by automatic annotation (unreviewed entries).

Sub-pathway: protein N(6)-(lipoyl)lysine from octanoyl-[acyl-carrier-protein]
Step 1 of 2: lipoyl(octanoyl) transferase (EC 2.3.1.181). Genes: lipB (SAMN05444372_102322, A0A1M5H7N2)
  octanoyl-[ACP] + L-lysyl-[protein] = N(6)-octanoyl-L-lysyl-[protein] + holo-[ACP] + H(+) [RHEA:17665]
Step 2 of 2: lipoyl synthase (EC 2.8.1.8). Genes: lipA (SAMN05444372_102205, A0A1M5GYL3)
  [[Fe-S] cluster scaffold protein carrying a second [4Fe-4S](2+) cluster] + N(6)-octanoyl-L-lysyl-[protein] + 2 oxidized [2Fe-2S]-[ferredoxin] + 2 S-adenosyl-L-methionine + 4 H(+) = [[Fe-S] cluster scaffold protein] + N(6)-[(R)-dihydrolipoyl]-L-lysyl-[protein] + 4 Fe(3+) + 2 hydrogen sulfide + 2 5'-deoxyadenosine + 2 L-methionine + 2 reduced [2Fe-2S]-[ferredoxin] [RHEA:16585]

Pathway: protein lipoylation via endogenous pathway (protein modification) in Flavobacterium micromati.
